Isopentenyl diphosphate biosynthesis via mevalonate pathway in Cinnamomum camphora

Class: Isoprenoid biosynthesis. Proteins placed by automatic annotation (unreviewed entries).

Sub-pathway: isopentenyl diphosphate from (R)-mevalonate
Step 1 of 3: mevalonate kinase (EC 2.7.1.36). Genes: MK (A0A385NHD0)
  (R)-mevalonate + ATP = (R)-5-phosphomevalonate + ADP + H(+) [RHEA:17065]

Not placed at a step:
Other members. Genes: A0A6G6C941
